EMBL GEMs Wohlfahrtiimonas larvae kbl006: Murein Recycling
Organism: Wohlfahrtiimonas larvae kbl006
29 reactions and 20 genes.
The model file names no subsystems; reactions are grouped by the subsystem or pathway that their identifiers have in BiGG, VMH, KEGG or MetaCyc, so a group may be only a fragment of its pathway.

1. D-alanine-D-alanine dipeptidase (ALAALAD), EC 3.4.13.22
   D-Alanyl-D-alanine + H2O → 2 D-Alanine  (cytosol)
   Genes: WP_077926475.1

2. Murein D,D-endopeptidase (murein5px4p) (periplasm) (MDDEP3pp)
   H2O + Two disacharide linked murein units, pentapeptide crosslinked tetrapeptide (A2pm->D-ala) (middle of chain) → Two linked disacharide pentapeptide and tetrapeptide murein units (uncrosslinked, middle of chain)  (periplasm)
   Genes: WP_077924661.1

3. Murein D,D-endopeptidase (murein4px4px4p) (periplasm) (MDDEP4pp)
   H2O + Three disacharide linked murein units (tetrapeptide crosslinked tetrapeptide (A2pm->D-ala) & tetrapeptide corsslinked tetrapeptide (A2pm->D-ala)) (middle of chain) → Three disacharide linked murein units (tetrapeptide crosslinked tetrapeptide (A2pm->D-ala), one uncrosslinked tetrapaptide) (middle of chain)  (periplasm)
   Genes: WP_077924661.1

4. Murein lytic transglycosylase (murein4px4p4p) (periplasm) (MLTGY4pp)
   Three disacharide linked murein units (tetrapeptide crosslinked tetrapeptide (A2pm->D-ala), one uncrosslinked tetrapaptide) (middle of chain) → N-Acetyl-D-glucosamine(anhydrous)N-Acetylmuramyl-tetrapeptide + Two disacharide linked murein units, tetrapeptide corsslinked tetrapeptide (A2pm->D-ala) (middle of chain)  (periplasm)
   Genes: WP_077925120.1 or WP_077925152.1 or WP_077926111.1 or WP_077926739.1

5. N-Acetyl-D-glucosamine(anhydrous)N-Acetylmuramyl-tetrapeptide amidase (periplasm) (AGM4PApp)
   N-Acetyl-D-glucosamine(anhydrous)N-Acetylmuramyl-tetrapeptide + H2O → L-alanine-D-glutamate-meso-2,6-diaminoheptanedioate-D-alanine + N-Acetyl-D-glucosamine(anhydrous)N-Acetylmuramic acid  (periplasm)
   Genes: WP_077925521.1

6. Tetrapeptide (LalaDgluMdapDala) transport via ABC system (periplasm) (4PEPTabcpp)
   ATP [cytosol] + H2O [cytosol] + L-alanine-D-glutamate-meso-2,6-diaminoheptanedioate-D-alanine [periplasm] → L-alanine-D-glutamate-meso-2,6-diaminoheptanedioate-D-alanine [cytosol] + ADP [cytosol] + H+ [cytosol] + Phosphate [cytosol]
   Genes: WP_077925125.1 and WP_077925127.1 and WP_077925128.1 and WP_077925129.1 and WP_077925146.1

7. Tetrapeptide L,D-carboxypeptidase (4PCP)
   L-alanine-D-glutamate-meso-2,6-diaminoheptanedioate-D-alanine + H2O → L-alanine-D-glutamate-meso-2,6-diaminoheptanedioate + D-Alanine  (cytosol)

8. L-alanyl-gamma-D-glutamyl-meso-diaminopimelate hydrolase (LADGMDH)
   L-alanine-D-glutamate-meso-2,6-diaminoheptanedioate + H2O → Meso-2,6-Diaminoheptanedioate + L-alanine-D-glutamate  (cytosol)

9. L-alanyl-gamma-glutamate epimerase (ALAGLUE), EC 5.1.1.20
   L-alanine-D-glutamate ⇌ L-alanine-L-glutamate  (cytosol)

10. L-alanyl-gamma-L-glutamate peptidase (LALGP), EC 3.4.13.18
   L-alanine-L-glutamate + H2O → L-Alanine + L-Glutamate  (cytosol)
   Genes: WP_077925429.1

11. UDP-N-acetylmuramate:L-alanyl-gamma-D-glutamyl-meso-diaminopimelate ligase (UM3PL)
   L-alanine-D-glutamate-meso-2,6-diaminoheptanedioate + ATP + UDP-N-acetylmuramate → ADP + H+ + Phosphate + UDP-N-acetylmuramoyl-L-alanyl-D-gamma-glutamyl-meso-2,6-diaminopimelate  (cytosol)

12. UDP-N-acetylmuramate:L-alanyl-gamma-D-glutamyl-meso-diaminopimelate-D-alanine ligase (UM4PL)
   L-alanine-D-glutamate-meso-2,6-diaminoheptanedioate-D-alanine + ATP + UDP-N-acetylmuramate → ADP + H+ + Phosphate + UDP-N-acetylmuramoyl-L-alanyl-D-gamma-glutamyl-meso-2,6-diaminopimelate-D-alanine  (cytosol)

13. UDP-N-acetylmuramoyl-L-alanyl-D-gamma-glutamyl-meso-2,6-diaminopimelate-D-alanine L,D-carboxypeptidase (UM4PCP)
   H2O + UDP-N-acetylmuramoyl-L-alanyl-D-gamma-glutamyl-meso-2,6-diaminopimelate-D-alanine → D-Alanine + UDP-N-acetylmuramoyl-L-alanyl-D-gamma-glutamyl-meso-2,6-diaminopimelate  (cytosol)

14. GlcNAc-anhMurNAc transport in via proton symport (periplasm) (AGMt2pp)
   N-Acetyl-D-glucosamine(anhydrous)N-Acetylmuramic acid [periplasm] + H+ [periplasm] → N-Acetyl-D-glucosamine(anhydrous)N-Acetylmuramic acid [cytosol] + H+ [cytosol]
   Genes: WP_077924724.1

15. N-Acetyl-D-glucosamine(anhydrous)N-Acetylmuramyl beta -1,4-N-acetylglucosaminidase (AGMH)
   N-Acetyl-D-glucosamine(anhydrous)N-Acetylmuramic acid + H2O → N-Acetyl-D-glucosamine + 1,6-anhydrous-N-Acetylmuramate  (cytosol)
   Genes: WP_077926162.1

16. N-acetylglucosamine kinase (ACGAMK), EC 2.7.1.59
   N-Acetyl-D-glucosamine + ATP → N-Acetyl-D-glucosamine 6-phosphate + ADP + H+  (cytosol)

17. 1,6-anhydrous-N-Acetylmuramate kinase (ANHMK)
   1,6-anhydrous-N-Acetylmuramate + ATP + H2O → N-acetylmuramate 6-phosphate + ADP + H+  (cytosol)
   Genes: WP_077924909.1

18. GlcNAc-anhMurNAc tetrapeptide transport in via proton symport (periplasm) (AGM4Pt2pp)
   N-Acetyl-D-glucosamine(anhydrous)N-Acetylmuramyl-tetrapeptide [periplasm] + H+ [periplasm] → N-Acetyl-D-glucosamine(anhydrous)N-Acetylmuramyl-tetrapeptide [cytosol] + H+ [cytosol]
   Genes: WP_077924724.1

19. N-Acetyl-D-glucosamine(anhydrous)N-Acetylmuramyl-tetrapeptide beta -1,4-N-acetylglucosaminidase (AGM4PH)
   N-Acetyl-D-glucosamine(anhydrous)N-Acetylmuramyl-tetrapeptide + H2O → N-Acetyl-D-glucosamine + 1,6-anhydrous-N-Acetylmuramyl-tetrapeptide  (cytosol)
   Genes: WP_077926162.1

20. Anhydrous-N-Acetylmuramyl-tetrapeptide amidase (AM4PA)
   1,6-anhydrous-N-Acetylmuramyl-tetrapeptide + H2O → L-alanine-D-glutamate-meso-2,6-diaminoheptanedioate-D-alanine + 1,6-anhydrous-N-Acetylmuramate  (cytosol)

21. Murein D,D-endopeptidase (murein4px4p) (periplasm) (MDDEP1pp)
   H2O + Two disacharide linked murein units, tetrapeptide corsslinked tetrapeptide (A2pm->D-ala) (middle of chain) → Two linked disacharide tetrapeptide murein units (uncrosslinked, middle of chain)  (periplasm)
   Genes: WP_077924661.1

22. Murein lytic transglycosylase (murein4p4p) (periplasm) (MLTGY1pp)
   Two linked disacharide tetrapeptide murein units (uncrosslinked, middle of chain) → 2 N-Acetyl-D-glucosamine(anhydrous)N-Acetylmuramyl-tetrapeptide  (periplasm)
   Genes: WP_077925120.1 or WP_077925152.1 or WP_077926111.1 or WP_077926739.1

23. Murein L,D-endopeptidase (murein5px3p) (periplasm) (MLDEP2pp)
   H2O + Two disacharide linked murein units, pentapeptide corsslinked tripeptide (A2pm->A2pm) (middle of chain) → Two linked disacharide pentapeptide and tripeptide murein units (uncrosslinked, middle of chain)  (periplasm)
   Genes: WP_077925098.1 or WP_077925099.1 or WP_077926202.1 or WP_077926328.1

24. Murein lytic transglycosylase (murein4p3p) (periplasm) (MLTGY2pp)
   Two linked disacharide tetrapeptide and tripeptide murein units (uncrosslinked, middle of chain) → N-Acetyl-D-glucosamine(anhydrous)N-Acetylmuramyl-tripeptide + N-Acetyl-D-glucosamine(anhydrous)N-Acetylmuramyl-tetrapeptide  (periplasm)
   Genes: WP_077925120.1 or WP_077925152.1 or WP_077926111.1 or WP_077926739.1

25. N-Acetyl-D-glucosamine(anhydrous)N-Acetylmuramyl-tripeptide amidase (periplasm) (AGM3PApp)
   N-Acetyl-D-glucosamine(anhydrous)N-Acetylmuramyl-tripeptide + H2O → L-alanine-D-glutamate-meso-2,6-diaminoheptanedioate + N-Acetyl-D-glucosamine(anhydrous)N-Acetylmuramic acid  (periplasm)
   Genes: WP_077925521.1

26. GlcNAc-anhMurNAc tripeptide transport in via proton symport (periplasm) (AGM3Pt2pp)
   N-Acetyl-D-glucosamine(anhydrous)N-Acetylmuramyl-tripeptide [periplasm] + H+ [periplasm] → N-Acetyl-D-glucosamine(anhydrous)N-Acetylmuramyl-tripeptide [cytosol] + H+ [cytosol]
   Genes: WP_077924724.1

27. N-Acetyl-D-glucosamine(anhydrous)N-Acetylmuramyl-tripeptide beta -1,4-N-acetylglucosaminidase (AGM3PH)
   N-Acetyl-D-glucosamine(anhydrous)N-Acetylmuramyl-tripeptide + H2O → N-Acetyl-D-glucosamine + 1,6-anhydrous-N-Acetylmuramyl-tripeptide  (cytosol)
   Genes: WP_077926162.1

28. Anhydrous-N-Acetylmuramyl-tripeptide amidase (AM3PA)
   1,6-anhydrous-N-Acetylmuramyl-tripeptide + H2O → L-alanine-D-glutamate-meso-2,6-diaminoheptanedioate + 1,6-anhydrous-N-Acetylmuramate  (cytosol)

29. Murein lytic transglycosylase (murein3p3p) (periplasm) (MLTGY3pp)
   Two linked disacharide tripeptide murein units (uncrosslinked, middle of chain) → 2 N-Acetyl-D-glucosamine(anhydrous)N-Acetylmuramyl-tripeptide  (periplasm)
   Genes: WP_077925120.1 or WP_077925152.1 or WP_077926111.1 or WP_077926739.1

Genes: WP_077925125.1, WP_077925127.1, WP_077925128.1, WP_077925129.1, WP_077925146.1, WP_077925521.1, WP_077926162.1, WP_077924724.1, WP_077926475.1, WP_077924909.1, WP_077925429.1, WP_077924661.1, WP_077925098.1, WP_077925099.1, WP_077926202.1, WP_077926328.1, WP_077925120.1, WP_077925152.1, WP_077926111.1, WP_077926739.1